RNA biosynthesis > RNA polymerase III-dependent transcription > TFIIIe transcription factor complex > component RPC31
Durio zibethinus, MapMan bin assignment (PLAZA 5.0)

Identifier: 15.4.5.3
Parent bin: RNA biosynthesis > RNA polymerase III-dependent transcription > TFIIIe transcription factor complex

Genes assigned to this bin (1):
- Duzib235G0563
